NAD salvage pathway V (PNC V cycle) in Chlorella ohadii
Subsystem of Chlorella Ohadii GEM (fayazsoleymani/c_ohadii_GEM), a genome-scale metabolic model of Chlorella ohadii. It holds 4 reactions and 6 genes.
The model file names no subsystems; reactions are grouped by the subsystem or pathway that their identifiers have in BiGG, VMH, KEGG or MetaCyc, so a group may be only a fragment of its pathway.

reaction | equation | compartment | EC | gene rule | PMID
RXN0-361: cytidine nucleosidase | cytidine [cytoplasm] + H2O [cytoplasm] + 3.37938e-05 prot_KAI7843054.1 [0] → cytosine [cytoplasm] + D-Ribofuranose [cytoplasm] | several | 3.2.2.3 | KAI7845743.1 | -
NICOTINAMID-RXN: nicotinamidase;nicotinamide amidase | nicotinamide [cytoplasm] + H2O [cytoplasm] + 4.4276e-06 prot_KAI7840670.1 [0] → ammonium [cytoplasm] + nicotinate [cytoplasm] | several | 3.5.1.19 | KAI7839868.1 | -
RXN-9515: (2E)-but-2-enoyl-[acp] reductase | NADPH + H+ + Crotonyl-ACPs → Butanoyl-ACPs + NADP+ | cytoplasm | 1.3.1.104, 1.3.1.10, 1.3.1.39 | KAI7836141.1 or KAI7836759.1 or KAI7836957.1 | -
N-CARBAMOYLPUTRESCINE-AMIDASE-RXN: N-carbamoylputrescine amidohydrolase;N-carbamolyputrescine amidohydrolase | 2 H+ [extracellular] + H2O [extracellular] + N-carbamoylputrescine [extracellular] + 3.63356e-05 prot_KAI7837968.1 [0] → ammonium [extracellular] + CO2 [extracellular] + putrescine [extracellular] | several | 3.5.1.53 | KAI7845119.1 | -

Genes: KAI7845743.1, KAI7839868.1, KAI7836141.1, KAI7836759.1, KAI7836957.1, KAI7845119.1